Malonyl-CoA biosynthesis in Peromyscus maniculatus bairdii

Class: Lipid metabolism. Proteins placed by automatic annotation (unreviewed entries).

Sub-pathway: malonyl-CoA from acetyl-CoA
Step 1 of 1: acetyl-CoA carboxylase (EC 6.4.1.2). Genes: Acaca (A0A6I9LQE6), ENSPEMG00000011484.2 (A0A8C8TH94)
  hydrogencarbonate + acetyl-CoA + ATP = malonyl-CoA + ADP + phosphate + H(+) [RHEA:11308]
